Exopolysaccharide biosynthesis - Pectobacterium polonicum
KEGG pathway ppoo00543
Organism: Pectobacterium polonicum (Prokaryotes > Bacteria > Enterobacteria > Pectobacterium)
Genes are placed on KEGG's reference pathway by orthology. The organism may not use every step.
Only part of this genome's gene assignments is listed here.
Class: Metabolism > Glycan biosynthesis and metabolism

Extracellular polysaccharides or exopolysaccharides (EPS) are diverse macromolecules synthesized by microorganisms and secreted into the surrounding environment. Major parts of biofilms for bacterial communities are formed by exopolysaccharides, such as colonic acid, alginate, Psl polysaccharide, poly-N-acetyl-glucosamine and vibrio polysaccharide. Other examples of EPSs include amylovoran and stewartan in plant-pathogenic bacteria, as well as industrially used xanthan.

## Genes
* LW347_02455: serine acetyltransferase [K00640; EC 2.3.1.30]
* cysE (LW347_20725): serine O-acetyltransferase [K00640; EC 2.3.1.30]
* wecA (LW347_07130): UDP-GlcNAc:undecaprenyl-phosphate/decaprenyl-phosphate GlcNAc-1-phosphate transferase [K02851; EC 2.7.8.33, 2.7.8.35]
* wecA (LW347_20495): UDP-GlcNAc:undecaprenyl-phosphate/decaprenyl-phosphate GlcNAc-1-phosphate transferase [K02851; EC 2.7.8.33, 2.7.8.35]
* rffM (LW347_20445): UDP-N-acetyl-D-mannosaminouronate:lipid I N-acetyl-D-mannosaminouronosyltransferase [K02852; EC 2.4.1.180]
* pgaC (LW347_21845): poly-beta-1,6-N-acetyl-D-glucosamine synthase [K11936; EC 2.4.1.-]
* pgaD (LW347_21850): biofilm PGA synthesis protein PgaD [K11937]
